Gluconeogenesis in Microstroma glucosiphilum

Class: Carbohydrate biosynthesis. Proteins placed by automatic annotation (unreviewed entries).

Member: triose-phosphate isomerase (EC 5.3.1.1). Genes: BCV69DRAFT_282249 (A0A316U8N2), BCV69DRAFT_280831 (A0A316UDC9)
  D-glyceraldehyde 3-phosphate = dihydroxyacetone phosphate [RHEA:18585]
Member: phosphoenolpyruvate carboxykinase (ATP) (EC 4.1.1.49). Genes: BCV69DRAFT_287339 (A0A316U7A8)
  oxaloacetate + ATP = phosphoenolpyruvate + ADP + CO2 [RHEA:18617]
